Organism: Mesorhizobium neociceri. Proteins placed by automatic annotation (unreviewed entries).

Sub-pathway: 5-aminolevulinate from glycine
Step 1 of 1: 5-aminolevulinate synthase (EC 2.3.1.37). Genes: hemA (H0241_04545, A0A838B0B2)
  succinyl-CoA + glycine + H(+) = 5-aminolevulinate + CO2 + CoA [RHEA:12921]

Sub-pathway: coproporphyrinogen-III from 5-aminolevulinate
Step 1 of 4: porphobilinogen synthase (EC 4.2.1.24). Genes: hemB (H0241_26325, A0A838BDX8)
  2 5-aminolevulinate = porphobilinogen + 2 H2O + H(+) [RHEA:24064]
Step 2 of 4: hydroxymethylbilane synthase (EC 2.5.1.61). Genes: hemC (H0241_27610, A0A838BDK5)
  4 porphobilinogen + H2O = hydroxymethylbilane + 4 NH4(+) [RHEA:13185]
Step 3 of 4: uroporphyrinogen-III synthase (EC 4.2.1.75). Genes: H0241_27615 (A0A838BCH9)
  hydroxymethylbilane = uroporphyrinogen III + H2O [RHEA:18965]
Step 4 of 4: uroporphyrinogen decarboxylase (EC 4.1.1.37). Genes: hemE (H0241_25170, A0A838B9Y1)
  uroporphyrinogen III + 4 H(+) = coproporphyrinogen III + 4 CO2 [RHEA:19865]

Sub-pathway: protoporphyrinogen-IX from coproporphyrinogen-III (AdoMet route)
Step 1 of 1: coproporphyrinogen dehydrogenase (EC 1.3.98.3). Genes: hemN (H0241_23075, A0A838BAK4)
  coproporphyrinogen III + 2 S-adenosyl-L-methionine = protoporphyrinogen IX + 2 5'-deoxyadenosine + 2 L-methionine + 2 CO2 [RHEA:15425]

Sub-pathway: protoporphyrin-IX from protoporphyrinogen-IX
Step 1 of 1. Genes: hemJ (H0241_25175, A0A838BBV9)
  protoporphyrinogen IX + 3 A = protoporphyrin IX + 3 AH2 [RHEA:62000]

Pathway: protoporphyrin-IX biosynthesis (porphyrin-containing compound metabolism) in Mesorhizobium neociceri.
